# Fructose and mannose metabolism - Campylobacter armoricus
KEGG pathway carm00051
Organism: Campylobacter armoricus (Prokaryotes > Bacteria > Campylobacterota > Campylobacter)
The steps and any description are KEGG's general ones. This genome's genes are matched to them by orthology.
Class: Metabolism > Carbohydrate metabolism

Reactions
- D-Mannose 6-phosphate <=> D-Mannose 1-phosphate (R01818, EC 5.4.2.8). Catalysed by phosphomannomutase / phosphoglucomutase: CARM_0234.
- GDP-4-dehydro-6-deoxy-D-mannose => GDP-L-fucose. GDP-L-fucose + NADP+ <=> GDP-4-dehydro-6-deoxy-D-mannose + NADPH + H+ (R05692, EC 1.1.1.271). Catalysed by GDP-L-fucose synthase: CARM_0278, CARM_0279.
- D-Fructose 1,6-bisphosphate => D-Fructose 6-phosphate. D-Fructose 1,6-bisphosphate + H2O <=> D-Fructose 6-phosphate + Orthophosphate (R00762, EC 3.1.3.11). Catalysed by fructose-1,6-bisphosphatase I: fbp (CARM_0790).
- D-Fructose 1,6-bisphosphate <=> D-Glyceraldehyde 3-phosphate. D-Fructose 1,6-bisphosphate <=> Glycerone phosphate + D-Glyceraldehyde 3-phosphate (R01068, EC 4.1.2.13). Catalysed by fructose-bisphosphate aldolase, class II: fbaA (CARM_0934).
- D-Glyceraldehyde 3-phosphate <=> Glycerone phosphate (R01015, EC 5.3.1.1). Catalysed by triosephosphate isomerase (TIM): tpiA (CARM_0396).
- D-Fructose 1-phosphate <=> Glycerone phosphate + D-Glyceraldehyde (R02568, EC 4.1.2.13). Catalysed by fructose-bisphosphate aldolase, class II: fbaA.
- L-Fuculose 1-phosphate => (S)-Lactaldehyde + Glycerone phosphate. L-Fuculose 1-phosphate <=> Glycerone phosphate + (S)-Lactaldehyde (R02262, EC 4.1.2.17). Catalysed by L-fuculose-phosphate aldolase: CARM_1201.
- D-Allose 6-phosphate <=> D-Allulose 6-phosphate (R09030, EC 5.3.1.6). Catalysed by ribose 5-phosphate isomerase B: rpiB (CARM_0748).
